Organism: Salimicrobium flavidum. Proteins placed by automatic annotation (unreviewed entries).

Sub-pathway: (S)-malate from isocitrate
Step 2 of 2: malate synthase (EC 2.3.3.9). Genes: glcB (SAMN05421687_101596, A0A1N7IMV2)
  glyoxylate + acetyl-CoA + H2O = (S)-malate + CoA + H(+) [RHEA:18181]

Pathway: glyoxylate cycle (carbohydrate metabolism) in Salimicrobium flavidum.
